Fatty acid biosynthesis in Emergencia timonensis

Class: Lipid metabolism. Proteins placed by automatic annotation (unreviewed entries).

Member: beta-ketoacyl-[acyl-carrier-protein] synthase III (EC 2.3.1.180). Genes: DW099_14530 (A0A415DYZ9)
  malonyl-[ACP] + acetyl-CoA + H(+) = 3-oxobutanoyl-[ACP] + CO2 + CoA [RHEA:12080]
Member: 3-oxoacyl-[acyl-carrier-protein] reductase (EC 1.1.1.100). Genes: fabG (DW099_14510, A0A415DYZ3)
  a (3R)-hydroxyacyl-[ACP] + NADP(+) = a 3-oxoacyl-[ACP] + NADPH + H(+) [RHEA:17397]
Member: beta-ketoacyl-[acyl-carrier-protein] synthase I (EC 2.3.1.41); beta-ketoacyl-[acyl-carrier-protein] synthase II (EC 2.3.1.179). Genes: fabF (DW099_14505, A0A415DYZ1)
  a fatty acyl-[ACP] + malonyl-[ACP] + H(+) = a 3-oxoacyl-[ACP] + holo-[ACP] + CO2 [RHEA:22836]
  (9Z)-hexadecenoyl-[ACP] + malonyl-[ACP] + H(+) = 3-oxo-(11Z)-octadecenoyl-[ACP] + holo-[ACP] + CO2 [RHEA:55040]
Other members. Genes: acpP (DW099_19030, A0A415DTY8), DW099_14550 (A0A415DZ04), acpP (DW099_14555, A0A415DZ05)
